Organism: Pantoea deleyi. Proteins placed by automatic annotation (unreviewed entries).

Member: alpha,alpha-trehalose-phosphate synthase (UDP-forming) (EC 2.4.1.15). Genes: otsA (FJW01_01530, A0A506QTE3)
  D-glucose 6-phosphate + UDP-alpha-D-glucose = alpha,alpha-trehalose 6-phosphate + UDP + H(+) [RHEA:18889]
Member: trehalose-phosphatase (EC 3.1.3.12). Genes: otsB (FJW01_01535, A0A506QSH5)
  alpha,alpha-trehalose 6-phosphate + H2O = alpha,alpha-trehalose + phosphate [RHEA:23420]
Other members. Genes: treZ (FJW01_09360, A0A506Q865)

Pathway: trehalose biosynthesis (glycan biosynthesis) in Pantoea deleyi.
